L-tryptophan degradation via kynurenine pathway in Catellatospora methionotrophica

Class: Amino-acid degradation. Proteins placed by automatic annotation (unreviewed entries).

Sub-pathway: L-kynurenine from L-tryptophan
Step 1 of 2: tryptophan 2,3-dioxygenase (EC 1.13.11.11). Genes: kynA_2 (Cme02nite_21180, A0A8J3PDR4)
  L-tryptophan + O2 = N-formyl-L-kynurenine [RHEA:24536]
